# Sphingolipid metabolism - Delphinus delphis (saddleback dolphin)
KEGG pathway ddp00600
Organism: Delphinus delphis (saddleback dolphin) (Eukaryotes > Animals > Mammals > Artiodactyla)
Derived from the reference map by orthology, which does not show that the pathway is active here.
Class: Metabolism > Lipid metabolism

Sphingosine biosynthesis (module M00099, complete in this genome):
Step 1: Palmitoyl-CoA => 3-Dehydrosphinganine. Palmitoyl-CoA + L-Serine <=> 3-Dehydrosphinganine + CoA + CO2 (R01281, EC 2.3.1.50). Catalysed by serine palmitoyltransferase: SPTLC2 (132420083), SPTLC1 (132427523), SPTLC3 (132437800).
Step 2: 3-Dehydrosphinganine => Sphinganine. Sphinganine + NADP+ <=> 3-Dehydrosphinganine + NADPH + H+ (R02978, EC 1.1.1.102). Catalysed by 3-dehydrosphinganine reductase: KDSR (132436328).
Step 3: Sphinganine => Dihydroceramide. Acyl-CoA + Sphinganine <=> CoA + Dihydroceramide (R06517, EC 2.3.1.291, 2.3.1.297, 2.3.1.298, 2.3.1.299). Catalysed by sphingoid base N-stearoyltransferase: CERS1 (132422894); sphingoid base N-palmitoyltransferase: CERS6 (132428585), CERS5 (132434528); very-long-chain ceramide synthase: CERS4 (132422722), CERS2 (132436611); very-long-chain ceramide synthase / ultra-long-chain ceramide synthase: CERS3 (132419761).
Step 4: Dihydroceramide => N-Acylsphingosine. Dihydroceramide + 2 Ferrocytochrome b5 + Oxygen + 2 H+ <=> N-Acylsphingosine + 2 Ferricytochrome b5 + 2 H2O (R06519, EC 1.14.19.17). Catalysed by sphingolipid 4-desaturase/C4-monooxygenase: DEGS1 (132414887), DEGS2 (132419999).
Step 5: N-Acylsphingosine => Sphingosine. N-Acylsphingosine + H2O <=> Fatty acid + Sphingosine (R01494, EC 3.5.1.23). Catalysed by alkaline ceramidase: ACER1 (132421748), ACER2 (132427369); acid ceramidase: ASAH1 (132417752); neutral ceramidase: 132439838.

Lactosylceramide biosynthesis (module M00066, complete in this genome):
Step 1: N-Acylsphingosine => Glucosylceramide. UDP-glucose + N-Acylsphingosine <=> UDP + Glucosylceramide (R01497, EC 2.4.1.80). Catalysed by ceramide glucosyltransferase: UGCG (132427159).
Step 2: Glucosylceramide => Lactosylceramide. Glucosylceramide + UDP-alpha-D-galactose <=> Lactosylceramide + UDP (R03354, EC 2.4.1.274). Catalysed by beta-1,4-galactosyltransferase 6: B4GALT6 (132436215); beta-1,4-galactosyltransferase 5: 132428069, B4GALT5 (132439019).

Sphingosine degradation (module M00100, complete in this genome):
Step 1: Sphingosine => Sphingosine 1-phosphate. Sphingosine + ATP <=> Sphingosine 1-phosphate + ADP (R01926, EC 2.7.1.91). Catalysed by sphingosine kinase: SPHK1 (132414138), SPHK2 (132416812).
Step 2: Sphingosine 1-phosphate => Ethanolamine phosphate. Sphingosine 1-phosphate <=> Ethanolamine phosphate + Hexadecenal (R06516, EC 4.1.2.27). Catalysed by sphinganine-1-phosphate aldolase: SGPL1 (132439956).

Sulfoglycolipids biosynthesis, ceramide/1-alkyl-2-acylglycerol => sulfatide/seminolipid (module M00067, complete in this genome):
Step 1: N-Acylsphingosine => Galactosylceramide. UDP-alpha-D-galactose + N-Acylsphingosine <=> UDP + Galactosylceramide (R01500, EC 2.4.1.47). Catalysed by ceramide galactosyltransferase: UGT8 (132426128).
Step 2: Galactosylceramide => Sulfatide. 3'-Phosphoadenylyl sulfate + Galactosylceramide <=> Adenosine 3',5'-bisphosphate + Sulfatide (R04017, EC 2.8.2.11). Catalysed by galactosylceramide sulfotransferase: GAL3ST1 (132436001).
Step 3: New starting compound: 1-Alkyl-2-acylglycerol => Galactosyl-1-alkyl-2-acylglycerol. 1-Alkyl-2-acylglycerol + UDP-alpha-D-galactose <=> Galactosyl-1-alkyl-2-acylglycerol + UDP (R10804, EC 2.4.1.47). Catalysed by ceramide galactosyltransferase: UGT8.
Step 4: Galactosyl-1-alkyl-2-acylglycerol => Seminolipid. 3'-Phosphoadenylyl sulfate + Galactosyl-1-alkyl-2-acylglycerol <=> Adenosine 3',5'-bisphosphate + Seminolipid (R10805, EC 2.8.2.11). Catalysed by galactosylceramide sulfotransferase: GAL3ST1.

Further reactions:
- Dihydroceramide => Sphinganine. Dihydroceramide + H2O <=> Fatty acid + Sphinganine (R06518, EC 3.5.1.23). Catalysed by dihydroceramidase: ACER3 (132429657); acid ceramidase: ASAH1; neutral ceramidase: 132439838.
- Sphinganine => Sphinganine 1-phosphate. ATP + Sphinganine <=> ADP + Sphinganine 1-phosphate (R02976, EC 2.7.1.91). Catalysed by sphingosine kinase: SPHK1, SPHK2.
- Sphinganine 1-phosphate => Ethanolamine phosphate. Sphinganine 1-phosphate <=> Ethanolamine phosphate + Hexadecanal (R02464, EC 4.1.2.27). Catalysed by sphinganine-1-phosphate aldolase: SGPL1.
- Sphinganine 1-phosphate => Sphinganine. Sphinganine 1-phosphate + H2O <=> Sphinganine + Orthophosphate (R06520, EC 3.1.3.4). Catalysed by phospholipid phosphatase: PLPP2 (132421694), PLPP1 (132423580), PLPP3 (132432391); sphingosine-1-phosphate phosphatase 1: SGPP1 (132420212); sphingosine-1-phosphate phosphotase 2: SGPP2 (132427981).
- Phytoceramide => Phytosphingosine. Phytoceramide + H2O <=> Fatty acid + Phytosphingosine (R06528, EC 3.5.1.23). Catalysed by acid ceramidase: ASAH1; neutral ceramidase: 132439838.
- N-Acylsphingosine => Ceramide 1-phosphate. ATP + N-Acylsphingosine <=> ADP + Ceramide 1-phosphate (R01495, EC 2.7.1.138). Catalysed by ceramide kinase: CERK (132434356).
- Ceramide 1-phosphate => N-Acylsphingosine. Ceramide 1-phosphate + H2O <=> N-Acylsphingosine + Orthophosphate (R06522, EC 3.1.3.4). Catalysed by phospholipid phosphatase: PLPP2, PLPP1, PLPP3; sphingosine-1-phosphate phosphatase 1: SGPP1; sphingosine-1-phosphate phosphotase 2: SGPP2.
- Galactosylceramide => N-Acylsphingosine. Galactosylceramide + H2O <=> D-Galactose + N-Acylsphingosine (R03617, EC 3.2.1.46). Catalysed by galactosylceramidase: GALC (132420068).
- Sphingomyelin => N-Acylsphingosine. Sphingomyelin + H2O <=> N-Acylsphingosine + Choline phosphate (R02541, EC 3.1.4.12). Catalysed by sphingomyelin phosphodiesterase: SMPD1 (132429732); sphingomyelin phosphodiesterase 2: SMPD2 (132437001); sphingomyelin phosphodiesterase 3: SMPD3 (132416326); sphingomyelin phosphodiesterase 4: SMPD4 (132436078); ectonucleotide pyrophosphatase/phosphodiesterase family member 7: ENPP7 (132414923).
- N-Acylsphingosine <=> Sphingomyelin. N-Acylsphingosine + Phosphatidylcholine <=> Sphingomyelin + 1,2-Diacyl-sn-glycerol (R08969, EC 2.7.8.27). Catalysed by sphingomyelin synthase / ceramide phosphoethanolamine synthase / phosphatidylethanolamine phospholipase C: SGMS2 (132426098), SGMS1 (132439837).
- N-Acylsphingosine => Ceramide phosphoethanolamine. Phosphatidylethanolamine + N-Acylsphingosine <=> Ceramide phosphoethanolamine + 1,2-Diacyl-sn-glycerol (R13541, EC 2.7.8.48). Catalysed by sphingomyelin synthase / ceramide phosphoethanolamine synthase / phosphatidylethanolamine phospholipase C: SGMS2, SGMS1; ceramide phosphoethanolamine synthase / phosphatidylethanolamine phospholipase C: SAMD8 (132439910).
- Digalactosylceramide => Galactosylceramide. Digalactosylceramide + H2O <=> Galactosylceramide + D-Galactose (R04019, EC 3.2.1.22). Catalysed by alpha-galactosidase: GLA (132418572).
- Sulfatide => Galactosylceramide. Sulfatide + H2O <=> Galactosylceramide + Sulfate (R04856, EC 3.1.6.8). Catalysed by arylsulfatase A: ARSA (132434188).
- Digalactosylceramide => Digalactosylceramide sulfate. 3'-Phosphoadenylyl sulfate + Digalactosylceramide <=> Adenosine 3',5'-bisphosphate + Digalactosylceramide sulfate (R05105, EC 2.8.2.11). Catalysed by galactosylceramide sulfotransferase: GAL3ST1.
- Sphingosine => N-Acylsphingosine. Acyl-CoA + Sphingosine <=> CoA + N-Acylsphingosine (R01496, EC 2.3.1.291, 2.3.1.297, 2.3.1.298, 2.3.1.299). Catalysed by sphingoid base N-stearoyltransferase: CERS1; sphingoid base N-palmitoyltransferase: CERS6, CERS5; very-long-chain ceramide synthase: CERS4, CERS2; very-long-chain ceramide synthase / ultra-long-chain ceramide synthase: CERS3.
- Sphingosine => Psychosine. UDP-alpha-D-galactose + Sphingosine <=> UDP + Psychosine (R01928, EC 2.4.1.47). Catalysed by ceramide galactosyltransferase: UGT8.
- Psychosine => Sphingosine. Psychosine + H2O <=> D-Galactose + Sphingosine (R13179, EC 3.2.1.46). Catalysed by galactosylceramidase: GALC.
- Glucosylceramide => N-Acylsphingosine. Glucosylceramide + H2O <=> D-Glucose + N-Acylsphingosine (R01498, EC 3.2.1.45). Catalysed by glucosylceramidase: GBA1 (132437728); non-lysosomal glucosylceramidase: GBA2 (132427256).
- Lactosylceramide => Glucosylceramide. Lactosylceramide + H2O <=> Glucosylceramide + D-Galactose (R03355, EC 3.2.1.23). Catalysed by beta-galactosidase: GLB1 (132432135).
- Lactosylceramide => Lactosylceramide sulfate. 3'-Phosphoadenylyl sulfate + Lactosylceramide <=> Adenosine 3',5'-bisphosphate + Lactosylceramide sulfate (R12960, EC 2.8.2.11). Catalysed by galactosylceramide sulfotransferase: GAL3ST1.
- Lactosylceramide sulfate => Lactosylceramide. Lactosylceramide sulfate + H2O <=> Lactosylceramide + Sulfate (R12961, EC 3.1.6.8). Catalysed by arylsulfatase A: ARSA.
- Lactosylceramide sulfate => Gangliotriaosylceramide-II3 sulfate. UDP-N-acetyl-D-galactosamine + Lactosylceramide sulfate <=> UDP + Gangliotriaosylceramide-II3 sulfate (R12962, EC 2.4.1.92). Catalysed by (N-Acetylneuraminyl)-galactosylglucosylceramide N-acetylgalactosaminyltransferase: B4GALNT1 (132433822).
- Gangliotriaosylceramide-II3 sulfate => Lactosylceramide sulfate. Gangliotriaosylceramide-II3 sulfate + H2O <=> Lactosylceramide sulfate + N-Acetyl-D-galactosamine (R12963, EC 3.2.1.52). Catalysed by hexosaminidase: HEXA (132420848), HEXB (132423499).
- Sphingosine 1-phosphate => Sphingosine. Sphingosine 1-phosphate + H2O <=> Sphingosine + Orthophosphate (R06521, EC 3.1.3.4). Catalysed by phospholipid phosphatase: PLPP2, PLPP1, PLPP3; sphingosine-1-phosphate phosphatase 1: SGPP1; sphingosine-1-phosphate phosphotase 2: SGPP2.
- GM4 => Galactosylceramide. Galactosylceramide + N-Acetylneuraminate <=> GM4 + H2O (R04018, EC 3.2.1.18). Catalysed by sialidase-1: NEU1 (132432612); sialidase-2/3/4: NEU2 (132427941), NEU4 (132428751), NEU3 (132429677).
- Globoside => alpha-D-Galactosyl-(1->4)-beta-D-galactosyl-(1->4)-beta-D-glucosyl-(1<->1)-ceramide. alpha-D-Galactosyl-(1->4)-beta-D-galactosyl-(1->4)-beta-D-glucosyl-(1<->1)-ceramide + N-Acetyl-D-galactosamine <=> Globoside + H2O (R04184, EC 3.2.1.52). Catalysed by hexosaminidase: HEXA, HEXB.
- alpha-D-Galactosyl-(1->4)-beta-D-galactosyl-(1->4)-beta-D-glucosyl-(1<->1)-ceramide => Lactosylceramide. alpha-D-Galactosyl-(1->4)-beta-D-galactosyl-(1->4)-beta-D-glucosyl-(1<->1)-ceramide + H2O <=> D-Galactose + Lactosylceramide (R03618, EC 3.2.1.22). Catalysed by alpha-galactosidase: GLA.
- D-Galactosyl-N-acetyl-D-galactosaminyl-(N-acetylneuraminyl)-D-galactosyl-D-glucosylceramide => N-Acetyl-D-galactosaminyl-(N-acetylneuraminyl)-D-galactosyl-D-glucosylceramide. D-Galactosyl-N-acetyl-D-galactosaminyl-(N-acetylneuraminyl)-D-galactosyl-D-glucosylceramide + H2O <=> N-Acetyl-D-galactosaminyl-(N-acetylneuraminyl)-D-galactosyl-D-glucosylceramide + D-Galactose (R04633, EC 3.2.1.23). Catalysed by beta-galactosidase: GLB1.
- N-Acetyl-D-galactosaminyl-(N-acetylneuraminyl)-D-galactosyl-D-glucosylceramide => GM3. N-Acetyl-D-galactosaminyl-(N-acetylneuraminyl)-D-galactosyl-D-glucosylceramide + H2O <=> GM3 + N-Acetyl-D-galactosamine (R04586, EC 3.2.1.52). Catalysed by hexosaminidase: HEXA, HEXB.
- GM3 => Lactosylceramide. Lactosylceramide + N-Acetylneuraminate <=> GM3 + H2O (R03491, EC 3.2.1.18). Catalysed by sialidase-1: NEU1; sialidase-2/3/4: NEU2, NEU4, NEU3.
- GA1 => GA2. GA1 + H2O <=> GA2 + D-Galactose (R05112, EC 3.2.1.23). Catalysed by beta-galactosidase: GLB1.
- GA2 => Lactosylceramide. GA2 + H2O <=> Lactosylceramide + N-Acetyl-D-galactosamine (R03492, EC 3.2.1.52). Catalysed by hexosaminidase: HEXA, HEXB.
- D-Glucosylsphingosine => Sphingosine. D-Glucosylsphingosine + H2O <=> D-Glucose + Sphingosine (R13178, EC 3.2.1.45). Catalysed by glucosylceramidase: GBA1; non-lysosomal glucosylceramidase: GBA2.

Other genes on the map:
- PSAP (132439949): saposin [K12382]
- GM2A (132423132): ganglioside GM2 activator [K12383]

Modules complete in this genome:
- Lactosylceramide biosynthesis (M00066)
- Sphingosine biosynthesis (M00099)
- Sphingosine degradation (M00100)
- Sulfoglycolipids biosynthesis, ceramide/1-alkyl-2-acylglycerol => sulfatide/seminolipid (M00067)
- Ceramide biosynthesis (M00094)
